One subsystem of EMBL GEMs Peptoniphilus asaccharolyticus DSM 20463, a genome-scale metabolic model of Peptoniphilus asaccharolyticus DSM 20463: 11 reactions and 5 genes.
The model file names no subsystems; reactions are grouped by the subsystem or pathway that their identifiers have in BiGG, VMH, KEGG or MetaCyc, so a group may be only a fragment of its pathway.

reaction | equation | compartment | EC | gene rule | PMID
Homoserine O trans acetylase | Acetyl-CoA + L-Homoserine ⇌ CoA + O Acetyl L homoserine | cytosol | 2.3.1.31 | WP_084231101.1 | -
O acetylhomoserine  thiol  lyase | Hydrogen sulfide + O Acetyl L homoserine → Acetate + H+ + L-Homocysteine | cytosol | 2.5.1.49 | - | -
METS | 5-Methyltetrahydrofolate + L-Homocysteine → L-Methionine + 5,6,7,8-Tetrahydrofolate | cytosol | 2.1.1.13 | - | -
Methionine adenosyltransferase | ATP + H2O + L-Methionine → S-Adenosyl-L-methionine + Phosphate + Diphosphate | cytosol | 2.5.1.6 | WP_084229728.1 or WP_084230936.1 | -
Cytosine 5 methyltransferase | S-Adenosyl-L-methionine + Cytosine ⇌ S-Adenosyl-L-homocysteine + H+ + 5-Methylcytosine | cytosol | 2.1.1.37 | - | -
Methionine g lyase | H2O + L-Methionine → 2-Oxobutanoate + Ammonium + Methanethiol | cytosol | 4.4.1.11 | WP_084230248.1 | -
Methionine oxidation (spontaneous) | Hydrogen peroxide + L-Methionine → H2O + L-Methionine Sulfoxide | cytosol | - | none (spontaneous) | -
L-methionine-S-oxide reductase | L-Methionine Sulfoxide + Reduced thioredoxin → H2O + L-Methionine + Oxidized thioredoxin | cytosol | 1.8.4.14 | WP_084229922.1 | -
Methionine oxidation 2 (spontaneous) | Hydrogen peroxide + L-Methionine → H2O + L-methionine-R-sulfoxide | cytosol | - | none (spontaneous) | -
L-methionine-R-sulfoxide reductase | L-methionine-R-sulfoxide + Reduced thioredoxin → H2O + L-Methionine + Oxidized thioredoxin | cytosol | 1.8.4.14 | WP_084229922.1 | -
Homoserine O-succinyltransferase | L-Homoserine + Succinyl-CoA → CoA + O-Succinyl-L-homoserine | cytosol | 2.3.1.46 | WP_084231101.1 | -

Genes: WP_084231101.1, WP_084229728.1, WP_084230936.1, WP_084230248.1, WP_084229922.1

Subsystem: Methionine Metabolism